MapMan bin: Nucleotide metabolism
Species: Solanum tuberosum
Database: MapMan bin assignment (PLAZA 5.0)
Identifier: 6
Child terms with annotated genes: Nucleotide metabolism > purines (54); Nucleotide metabolism > pyrimidines (27); Nucleotide metabolism > deoxynucleotides (20)

Nucleotide metabolism > purines (54):
LOC102604857, LOC102590399, PGSC0003DMG400015115, PGSC0003DMG401001978, PGSC0003DMG400025849, LOC102581878, LOC102579476, LOC102598516, LOC102587455, PGSC0003DMG400027622, LOC102590549, LOC102585496, PGSC0003DMG400013379, LOC102597174, PGSC0003DMG400026110, LOC102590451, LOC102592247, LOC102599782, PGSC0003DMG400017636, LOC102585452, LOC102600480, PGSC0003DMG400021550, LOC102587831, PGSC0003DMG400027906, LOC102579337,
PGSC0003DMG400008007, PGSC0003DMG400004535, PGSC0003DMG400038943, LOC102598888, LOC102590319, PGSC0003DMG400029074, LOC102602185, LOC102596978, PGSC0003DMG401022350, LOC102597319, LOC102596118, PGSC0003DMG400035738, LOC102578297, LOC102592072, LOC102580386, PGSC0003DMG400031364, LOC102587923, LOC102582917, PGSC0003DMG400023032, LOC102600759, LOC102587028, LOC102581819, LOC102606026, PGSC0003DMG400013269, LOC102602993,
LOC102579358, PGSC0003DMG400002182, LOC102582098, PGSC0003DMG400023180

Nucleotide metabolism > pyrimidines (27):
LOC102578459 LOC102578881 LOC102581397 LOC102582419 LOC102583881 LOC102587515 LOC102589300 LOC102589647 LOC102589678 LOC102592443 LOC102592981 LOC102595472 LOC102597065 LOC102599024 LOC102599035 LOC102601516 LOC102603227 LOC102603990 LOC102604082 LOC102604165 LOC102604705 PGSC0003DMG400000980 PGSC0003DMG400001988 PGSC0003DMG400006962 PGSC0003DMG400008888
PGSC0003DMG400009031 PGSC0003DMG400019081

Nucleotide metabolism > deoxynucleotides (20):
- LOC102578209 (nucleoside diphosphate kinase)
- LOC102583539 (deoxycytidylate deaminase)
- LOC102584638 (nucleoside diphosphate kinase 3-like)
- LOC102585367 (ribonucleoside-diphosphate reductase large subunit-like)
- LOC102586441 (deoxyuridine 5'-triphosphate nucleotidohydrolase-like)
- LOC102589306 (deoxyuridine 5'-triphosphate nucleotidohydrolase)
- LOC102591809 (thymidine kinase-like)
- LOC102593228 (bifunctional dihydrofolate reductase-thymidylate synthase-like)
- LOC102597929 (thymidylate kinase)
- LOC102599438 (thymidine kinase-like)
- LOC102601271 (uncharacterized LOC102601271)
- LOC102602086 (ribonucleoside-diphosphate reductase large subunit)
- LOC102604055 (deoxyuridine 5'-triphosphate nucleotidohydrolase)
- LOC102604726 (nucleoside diphosphate kinase 2, chloroplastic-like)
- LOC102605312 (thymidine kinase-like)
- LOC102605798 (ribonucleoside-diphosphate reductase small chain)
- NDPK1 (nucleoside diphosphate kinase)
- PGSC0003DMG400015254
- PGSC0003DMG400030991
- PGSC0003DMG402000497
